# Calcium signaling pathway - Betta splendens (Siamese fighting fish)
KEGG pathway bspl04020
Organism: Betta splendens (Siamese fighting fish) (Eukaryotes > Animals > Fishes > other Teleostei)
Projected from a reference pathway through KEGG orthologs, so not all of it need apply to this organism.
Class: Environmental Information Processing > Signal transduction

## Interactions and regulation (reference wiring, genes placed by orthology)
  Key: -> activation, -| inhibition, => induced expression, =| repressed expression, --- binding, -+- dissociation, ..> indirect effect, -/- lost interaction, ... state change.
  slc8a4b group (slc8a4b, slc8a3, slc8a2b, slc8a4a, slc8a2a, slc8a1b, 114857296 [SLC8A]) is linked to Sodium cation and Calcium cation (relation type not given)
  Calcium cation is linked to plcd4b group (plcd4b, plcd1a, plcd3a, 114845324 [PLCD], 114849149 [PLCD]) and mcu (relation type not given)
  plcd4b group is linked to itpr1b group (itpr1b, itpr1a, itpr2, itpr3) via D-myo-Inositol 1,4,5-trisphosphate
  plcd4b group is linked to prkcaa group (prkcaa, prkcab, prkcg, 114852795 [PRKCB], 114860819 [PRKCB]) via Diacylglycerol
  itpr1b group is linked to Calcium cation (relation type not given)
  prkcaa group is linked to Calcium cation (relation type not given)
  chrm3b group (chrm3b, chrm3a, chrm5a, chrm5b, adrb1, adrb2a, adrb3a, hrh2b, htr4, htr5ab, htr6, htr7c, adora2aa, adora2ab, adora2b, 114869155 [ADRB2], 114864750 [DRD1], 114863912 [HRH2], 114859780 [HTR4], 114864623 [HTR4], si:dkey-247m21.3, 114870502 [HTR7]) -> gnas group (gnas, gnal, 114855085 [GNAS], 114844805 [GNAL])
  gnas group -> adcy2a group (adcy2a, adcy2b, adcy3a, adcy7, adcy8, adcy9a, 114843864 [ADCY1], 114854552 [ADCY1], 114850163 [ADCY3], si:dkey-206f10.1, si:ch211-132f19.7, 114861051 [ADCY9])
  adcy2a group is linked to prkacbb group (prkacbb, prkacab, prkacba, prkacaa) via 3',5'-Cyclic AMP
  prkacbb group -| pln1 (phosphorylation)
  pln1 -| atp2a1l group (atp2a1l, atp2a1, atp2a2a, atp2a2b, atp2a3, si:dkey-28b4.8)
  atp2a1l group is linked to Calcium cation (relation type not given)
  atp2b2 group (atp2b2, atp2b3b, atp2b1a, 114855272 [ATP2B], 114857025 [ATP2B]) is linked to Calcium cation (relation type not given)
  stim1a group (stim1a, stim2b, stim2a, 114869102 [STIM1]) -> orai1b/orai2/114863061 [ORAI1]
  orai1b/orai2/114863061 [ORAI1] is linked to Calcium cation (relation type not given)
  114867687 [SLN] -| atp2a1l group
  The complex of vdac1 group (vdac1, vdac2, vdac3, 114845680 [VDAC2], zgc:56235) + ppifa/114846359 [PPIF] + slc25a4 group (slc25a4, slc25a5, si:dkey-251i10.1, 114870034 [SLC25A4S]) is linked to Calcium cation (relation type not given)
  tnnc1a group (tnnc1a, 114859026 [TNNC1], 114858635 [TNNC2], 114858636 [TNNC2]) is linked to Calcium cation (relation type not given)
  cacna1c group (cacna1c, cacna1da, cacna1db, cacna1fb, cacna1fa, 114858880 [CACNA1S]) is linked to Calcium cation (relation type not given)
  cacna1c group -> ryr1b group (ryr1b, ryr2a, ryr2b, 114869714 [RYR1])
  ryr1b group is linked to Calcium cation (relation type not given)
  cacna1ab/cacna1aa/cacna1bb is linked to Calcium cation (relation type not given)
  cacna1g group (cacna1g, cacna1ha, cacna1ia, 114867832 [CACNA1I]) is linked to Calcium cation (relation type not given)
  chrna7a group (chrna7a, chrna8, chrna11, grin1b, grin1a, grin2aa, grin2bb, grin2ca, grin2db, grin2da, grin3a, grin3bb, p2rx2, p2rx3b, p2rx3a, p2rx4b, p2rx5, p2rx7, 114843655 [CHRNA7], 114864806 [CHRNA7], 114860140 [GRIN2B], 114845782 [GRIN2C], 114848193 [GRIN3B]) is linked to Calcium cation (relation type not given)
  phkg2 group (phkg2, phkg1a, phka1a, phkb, phka2) --- calm1a group (calm1a, calm1b, calml4a, calml4b, calm3a, calm2a)
  calm1a group -> mylk4a group (mylk4a, mylk4b, mylk5, 114845355 [MYLK], 114847608 [MYLK]); pde1cb group (pde1cb, pde1a, pde1ca, 114855247 [PDE1]); adcy3a group (adcy3a, adcy8, 114843864 [ADCY1], 114854552 [ADCY1], 114850163 [ADCY3], si:dkey-206f10.1, si:ch211-132f19.7)
  calm1a group is linked to Calcium cation (relation type not given)
  calm1a group --- nos1
  ppp3cca group (ppp3cca, ppp3cb, ppp3ccb, ppp3ca, ppp3r1b, 114868420 [PPP3C], 114870679 [PPP3R]) --- calm1a group
  ppp3cca group -> nfatc1 group (nfatc1, nfatc2a, nfatc3a, nfatc3b, nfatc4, 114843298 [NFATC1], 114855377 [NFATC2]); tfeb (dephosphorylation)
  camk1a group (camk1a, camk1b, camk1db, camk1gb, camk1da, camk2d1, camk2g2, camk2b1, camk2d2, camk2b2, camk2a, 114855619 [CAMK1], 114845658 [CAMK2], si:ch73-60h1.1) --- calm1a group
  egf group (egf, tgfa, pdgfab, pdgfba, pdgfc, pdgfd, fgf1a, fgf2, fgf8a, fgf7, fgf3, fgf4, fgf8b, fgf22, fgf5, fgf20b, fgf24, fgf18a, fgf16, fgf10a, fgf19, fgf21, fgf23, pgfa, vegfab, vegfba, ngfb, ngfa, hgfb, hgfa, mst1, gdnfa, 114862573 [PDGFA], 114857058 [FGF], 114861735 [FGF], 114862875 [FGF], 114863069 [FGF], 114864954 [FGF], 114857057 [FGF23], 114842808 [VEGFA], 114846083 [VEGFC_D], 114863240 [GDNF]) -> egfra group (egfra, erbb2, erbb3a, erbb3b, pdgfra, pdgfrb, fgfr1a, fgfr1b, fgfr2, fgfr3, fgfr4, flt1, kdrl, flt4, kdr, ntrk1, ntrk2a, ntrk2b, ntrk3b, met, mst1rb, ret, 114853312 [EGFR], 114843967 [ERBB4], 114847230 [ERBB4], 114869682 [PDGFRB], si:ch211-167j9.5, 114856775 [NTRK3], 114856141 [MST1R])
  egfra group -> plcg1 group (plcg1, 114854549 [PLCG1], 114857550 [PLCG2], 114857551 [PLCG2])
  plcg1 group is linked to itpr1b group via D-myo-Inositol 1,4,5-trisphosphate
  plcg1 group is linked to prkcaa group via Diacylglycerol
  f2r group (f2r, chrm3b, chrm2a, chrm3a, adra1aa, adra1ab, adra1bb, adra1d, hrh1, htr2cl1, htr2b, agtr1b, cckbra, cckbrb, cckar, cxcr4b, ednraa, ednrba, ednrbb, ntsr1, tacr1a, tacr2, tacr3l, tacr3a, avpr1aa, oxtra, lhcgr, ptger1c, ptger3, ptgfr, tbxa2r, ptafr, trhra, trhr2, trhrb, ltb4r2b, cysltr1, grm1b, grm1a, grm5b, grm5a, 114867200 [F2R], 114850161 [BDKRB2], 114857944 [CHRM2], 114869456 [ADRA1B], 114847567 [HTR2], 114845178 [CXCR4], 114850817 [CXCR4], 114868681 [EDNRA], 114864499 [EDNRB], 114866966 [TACR1], 121201634 [AVPR1A], 114856370 [OXTR], 114870537 [LHCGR], 114860239 [PTGER1], 114860710 [PTGER1], 114858998 [TRHR], 114851258 [CYSLTR1]) -> gna11b group (gna11b, gna14a, 114854707 [GNAQ], 114861667 [GNAQ], 114866709 [GNAQ], 114854338 [GNA15])
  gna11b group -> plcb3 group (plcb3, plcb2, 114849424 [PLCB], 114849425 [PLCB], 114870761 [PLCB])
  plcb3 group is linked to itpr1b group via D-myo-Inositol 1,4,5-trisphosphate
  plcb3 group is linked to prkcaa group via Diacylglycerol
  plce1 is linked to itpr1b group via D-myo-Inositol 1,4,5-trisphosphate
  plce1 is linked to prkcaa group via Diacylglycerol
  plce1 is linked to 3',5'-Cyclic AMP (relation type not given)
  114856941 [PLCZ] is linked to itpr1b group via D-myo-Inositol 1,4,5-trisphosphate
  114856941 [PLCZ] is linked to prkcaa group via Diacylglycerol
  casq1a/casq2/114851220 [CASQ2] --- the complex of 114849861 [TRDN] + asph/unm_hu7910 + ryr1b group
  ptk2bb/114851144 [PTK2B] is linked to Calcium cation (relation type not given)
  114853868 [CD38] group (114853868 [CD38], 114854305 [CD38], 114854614 [CD38], 114854615 [CD38]) is linked to ryr1b group via Cyclic ADP-ribose
  114853868 [CD38] group is linked to ATP and NADH (relation type not given)
  114853868 [CD38] group is linked to tpcn1/tpcn2 via Nicotinic acid adenine dinucleotide phosphate
  tpcn1/tpcn2 is linked to Calcium cation (relation type not given)
  sphk2/114855505 [SPHK]/114861042 [SPHK] is linked to Sphingosine 1-phosphate (relation type not given)
  1-Phosphatidyl-1D-myo-inositol 3,5-bisphosphate is linked to tpcn1/tpcn2 and mcoln1a group (mcoln1a, mcoln2, mcoln3a, mcoln3b, 114860197 [MCOLN1]) (relation type not given)
  mcoln1a group is linked to Calcium cation (relation type not given)
  itpka group (itpka, itpkb, itpkcb, itpkca, 114864698 [ITPK]) is linked to Calcium cation (relation type not given)

## Genes
  asph (114844708): aspartyl/asparaginyl beta-hydroxylase isoform X1 [K00476; EC 1.14.11.16]
  unm_hu7910 (114853130): aspartyl/asparaginyl beta-hydroxylase isoform X5 [K00476; EC 1.14.11.16]
  phkg2 (114845723): phosphorylase b kinase gamma catalytic chain, liver/testis isoform [K00871; EC 2.7.11.19]
  phkg1a (114868105): phosphorylase kinase, gamma 1a (muscle) [K00871; EC 2.7.11.19]
  mylk4a (114845084): myosin light chain kinase 2, skeletal/cardiac muscle isoform X1 [K00907; EC 2.7.11.18]
  114845355: myosin light chain kinase, smooth muscle-like isoform X2 [K00907; EC 2.7.11.18]
  114847608: myosin light chain kinase, smooth muscle-like [K00907; EC 2.7.11.18]
  mylk4b (114854403): myosin light chain kinase 2, skeletal/cardiac muscle isoform X1 [K00907; EC 2.7.11.18]
  mylk5 (114860007): myosin light chain kinase, smooth muscle isoform X1 [K00907; EC 2.7.11.18]
  itpka (114848432): inositol-trisphosphate 3-kinase A [K00911; EC 2.7.1.127]
  itpkb (114850133): inositol-trisphosphate 3-kinase B [K00911; EC 2.7.1.127]
  114864698: uncharacterized protein LOC114864698 [K00911; EC 2.7.1.127]
  itpkcb (114867542): inositol-trisphosphate 3-kinase Cb [K00911; EC 2.7.1.127]
  itpkca (114869561): inositol-trisphosphate 3-kinase C [K00911; EC 2.7.1.127]
  114854549: 1-phosphatidylinositol 4,5-bisphosphate phosphodiesterase gamma-1-like isoform X1 [K01116; EC 3.1.4.11]
  plcg1 (114858475): 1-phosphatidylinositol 4,5-bisphosphate phosphodiesterase gamma-1 isoform X1 [K01116; EC 3.1.4.11]
  114853868: ADP-ribosyl cyclase/cyclic ADP-ribose hydrolase 1-like [K01242; EC 3.2.2.6, 2.4.99.20]
  114854305: ADP-ribosyl cyclase/cyclic ADP-ribose hydrolase 1-like [K01242; EC 3.2.2.6, 2.4.99.20]
  114854614: ADP-ribosyl cyclase/cyclic ADP-ribose hydrolase 1-like isoform X1 [K01242; EC 3.2.2.6, 2.4.99.20]
  114854615: ADP-ribosyl cyclase/cyclic ADP-ribose hydrolase 1-like isoform X1 [K01242; EC 3.2.2.6, 2.4.99.20]
  calm1a (114849035): calmodulin-1a [K02183]
  calm1b (114849214): calmodulin-1b [K02183]
  calml4a (114851814): calmodulin-like protein 4a [K02183]
  calml4b (114857449): LOW QUALITY PROTEIN: calmodulin-like protein 4 [K02183]
  calm3a (114867790): calmodulin 3a (phosphorylase kinase, delta) [K02183]
  calm2a (114870598): calmodulin 2a (phosphorylase kinase, delta) [K02183]
  ngfb (114855121): nerve growth factor, beta [K02582]
  ngfa (114858453): nerve growth factor, beta [K02582]
  prkcaa (114846545): protein kinase C, alpha, a isoform X3 [K02677; EC 2.7.11.13]
  prkcab (114860469): protein kinase C alpha type isoform X1 [K02677; EC 2.7.11.13]
  ntrk1 (114842814): high affinity nerve growth factor receptor isoform X1 [K03176; EC 2.7.10.1]
  f2r (114862101): coagulation factor II (thrombin) receptor [K03914]
  114867200: coagulation factor II (thrombin) receptor [K03914]
  114850161: B2 bradykinin receptor-like [K03916]
  chrm3b (114845984): muscarinic acetylcholine receptor M1 [K04129]
  114857944: muscarinic acetylcholine receptor M2 [K04130]
  chrm2a (114863009): muscarinic acetylcholine receptor M2 [K04130]
  chrm3a (114841849): muscarinic acetylcholine receptor M3 [K04131]
  chrm5a (114848131): muscarinic acetylcholine receptor M5 [K04133]
  chrm5b (114849504): muscarinic acetylcholine receptor M5 [K04133]
  adra1aa (114863187): adrenergic receptor alpha-1A [K04135]
  adra1ab (114867188): adrenergic receptor alpha-1A [K04135]
  adra1bb (114864622): adrenergic receptor alpha-1B [K04136]
  114869456: adrenergic receptor alpha-1B [K04136]
  adra1d (114859778): adrenergic receptor alpha-1D [K04137]
  adrb1 (114845577): adrenergic receptor beta-1 [K04141]
  adrb2a (114864601): adrenergic receptor beta-2 [K04142]
  114869155: adrenergic receptor beta-2 [K04142]
  adrb3a (114863160): adrenergic receptor beta-3 [K04143]
  114864750: D(1) dopamine receptor [K04144]
  hrh1 (114855021): histamine receptor H1 [K04149]
  114863912: histamine receptor H2 [K04150]
  hrh2b (114869421): histamine receptor H2 [K04150]
  114847567: 5-hydroxytryptamine receptor 2 [K04157]
  htr2cl1 (114847733): 5-hydroxytryptamine receptor 2 [K04157]
  htr2b (114853746): 5-hydroxytryptamine receptor 2 [K04157]
  114859780: 5-hydroxytryptamine receptor 4 [K04160]
  114864623: 5-hydroxytryptamine receptor 4 [K04160]
  htr4 (114864632): 5-hydroxytryptamine receptor 4 [K04160]
  si:dkey-247m21.3 (114867232): 5-hydroxytryptamine receptor 4 [K04160]
  htr5ab (114854542): 5-hydroxytryptamine receptor 5 [K04161]
  htr6 (114858963): 5-hydroxytryptamine receptor 6 [K04162]
  htr7c (114861793): 5-hydroxytryptamine receptor 7 [K04163]
  114870502: 5-hydroxytryptamine receptor 7 [K04163]
  agtr1b (114854618): angiotensin II receptor type 1 [K04166]
  114845178: C-X-C chemokine receptor type 4-like [K04189]
  cxcr4b (114847654): C-X-C chemokine receptor type 4b [K04189]
  114850817: C-X-C chemokine receptor type 4-like [K04189]
  cckbra (114846432): cholecystokinin A receptor [K04194]
  cckbrb (114847769): cholecystokinin A receptor [K04194]
  cckar (114866497): cholecystokinin A receptor [K04194]
  ednraa (114858493): endothelin receptor type A [K04197]
  114868681: endothelin receptor type A [K04197]
  ednrba (114844453): endothelin receptor Ba [K04198]
  ednrbb (114847217): endothelin receptor type B [K04198]
  114864499: endothelin receptor type B [K04198]
  ntsr1 (114859175): neurotensin receptor 1 [K04211]
  tacr1a (114862785): tachykinin receptor 1 [K04222]
  114866966: tachykinin receptor 1 [K04222]
  tacr2 (114852124): tachykinin receptor 2 [K04223]
  tacr3l (114854709): tachykinin receptor 3 [K04224]
  tacr3a (114859281): tachykinin receptor 3 [K04224]
  avpr1aa (114857814): arginine vasopressin receptor 1A [K04226]
  121201634: arginine vasopressin receptor 1A [K04226]
  oxtra (114856105): oxytocin receptor [K04229]
  114856370: oxytocin receptor [K04229]
  lhcgr (114870534): lutropin-choriogonadotropic hormone receptor [K04248]
  114870537: lutropin-choriogonadotropic hormone receptor [K04248]
  114860239: prostaglandin E receptor 1 [K04258]
  ptger1c (114860369): prostaglandin E receptor 1 [K04258]
  114860710: prostaglandin E receptor 1 [K04258]
  ptger3 (114853873): prostaglandin E receptor 3 [K04260]
  ptgfr (114853751): prostaglandin F receptor [K04262]
  tbxa2r (114853790): thromboxane A2 receptor [K04264]
  adora2aa (114862563): adenosine receptor A2a [K04266]
  adora2ab (114866402): adenosine receptor A2a [K04266]
  adora2b (114870070): adenosine receptor A2b [K04267]
  ptafr (114848839): platelet-activating factor receptor [K04279]
  trhra (114843656): thyrotropin-releasing hormone receptor [K04282]
  trhr2 (114857569): thyrotropin-releasing hormone receptor [K04282]
  114858998: thyrotropin-releasing hormone receptor [K04282]
  trhrb (114865636): thyrotropin-releasing hormone receptor [K04282]
  ltb4r2b (114845174): leukotriene B4 receptor 2 [K04297]
  114851258: cysteinyl leukotriene receptor 1 [K04322]
  cysltr1 (114864999): cysteinyl leukotriene receptor 1 [K04322]
  cacna1ab (114853499): voltage-dependent calcium channel P/Q type alpha-1A [K04344]
  cacna1aa (114860026): voltage-dependent calcium channel P/Q type alpha-1A [K04344]
  prkacbb (114845099): protein kinase, cAMP-dependent, catalytic, beta b [K04345; EC 2.7.11.11]
  prkacab (114851831): cAMP-dependent protein kinase catalytic subunit alpha [K04345; EC 2.7.11.11]
  prkacba (114854454): protein kinase, cAMP-dependent, catalytic, beta a isoform X2 [K04345; EC 2.7.11.11]
  prkacaa (114861092): protein kinase, cAMP-dependent, catalytic, alpha, genome duplicate a isoform X1 [K04345; EC 2.7.11.11]
  ppp3cca (114862804): protein phosphatase 3, catalytic subunit, gamma isozyme, a isoform X1 [K04348; EC 3.1.3.16]
  ppp3cb (114864179): serine/threonine-protein phosphatase 2B catalytic subunit beta isoform isoform X1 [K04348; EC 3.1.3.16]
  ppp3ccb (114866524): protein phosphatase 3, catalytic subunit, gamma isozyme, b isoform X1 [K04348; EC 3.1.3.16]
  114868420: protein phosphatase 3 catalytic subunit alpha isoform X2 [K04348; EC 3.1.3.16]
  ppp3ca (114869718): protein phosphatase 3 catalytic subunit alpha isoform X1 [K04348; EC 3.1.3.16]
  egf (114864025): epidermal growth factor [K04357]
  fgf8a (114841939): fibroblast growth factor [K04358]
  fgf7 (114842710): fibroblast growth factor [K04358]
  fgf3 (114852308): fibroblast growth factor [K04358]
  fgf4 (114852778): fibroblast growth factor [K04358]
  fgf8b (114853204): fibroblast growth factor [K04358]
  fgf22 (114854096): fibroblast growth factor [K04358]
  114857058: fibroblast growth factor [K04358]
  114861735: fibroblast growth factor [K04358]
  fgf5 (114862351): fibroblast growth factor [K04358]
  114862875: fibroblast growth factor [K04358]
  114863069: fibroblast growth factor [K04358]
  fgf20b (114864121): fibroblast growth factor [K04358]
  fgf24 (114864841): fibroblast growth factor [K04358]
  114864954: fibroblast growth factor [K04358]
  fgf18a (114865040): fibroblast growth factor [K04358]
  fgf16 (114865091): fibroblast growth factor [K04358]
  fgf10a (114866838): fibroblast growth factor [K04358]
  pdgfab (114860735): platelet-derived growth factor subunit A [K04359]
  114862573: platelet-derived growth factor subunit A [K04359]
  ntrk2a (114861658): neurotrophic tyrosine kinase, receptor, type 2a isoform X1 [K04360; EC 2.7.10.1]
  ntrk2b (114866706): neurotrophic tyrosine kinase, receptor, type 2b [K04360; EC 2.7.10.1]
  egfra (114844700): epidermal growth factor receptor [K04361; EC 2.7.10.1]
  114853312: melanoma receptor tyrosine-protein kinase-like [K04361; EC 2.7.10.1]
  fgfr1a (114861756): fibroblast growth factor receptor 1-A isoform X1 [K04362; EC 2.7.10.1]
  fgfr1b (114866928): fibroblast growth factor receptor 1b [K04362; EC 2.7.10.1]
  pdgfra (114854622): platelet-derived growth factor receptor alpha isoform X1 [K04363; EC 2.7.10.1]
  114843298: nuclear factor of activated T-cells, cytoplasmic 1-like isoform X1 [K04446]
  nfatc1 (114865898): nuclear factor of activated T-cells, cytoplasmic 1 [K04446]
  camk2d1 (114841850): calcium/calmodulin-dependent protein kinase type II delta 1 chain isoform X1 [K04515; EC 2.7.11.17]
  camk2g2 (114841916): calcium/calmodulin-dependent protein kinase type II subunit gamma isoform X1 [K04515; EC 2.7.11.17]
  114845658: calcium/calmodulin-dependent protein kinase type II subunit gamma-like isoform X1 [K04515; EC 2.7.11.17]
  camk2b1 (114861770): LOW QUALITY PROTEIN: calcium/calmodulin-dependent protein kinase (CaM kinase) II beta 1 [K04515; EC 2.7.11.17]
  camk2d2 (114866304): calcium/calmodulin-dependent protein kinase type II delta 2 chain isoform X1 [K04515; EC 2.7.11.17]
  camk2b2 (114866941): calcium/calmodulin-dependent protein kinase type II subunit beta isoform X1 [K04515; EC 2.7.11.17]
  camk2a (114868968): calcium/calmodulin-dependent protein kinase type II subunit alpha [K04515; EC 2.7.11.17]
  grm1b (114848636): metabotropic glutamate receptor 1 [K04603]
  grm1a (114849174): metabotropic glutamate receptor 1 [K04603]
  grm5b (114867491): metabotropic glutamate receptor 5 [K04604]
  grm5a (114869296): metabotropic glutamate receptor 5 [K04604]
  114855085: guanine nucleotide-binding protein G(s) subunit alpha-like isoform X1 [K04632]
  gnas (114858935): guanine nucleotide-binding protein G(s) subunit alpha [K04632]
  114844805: guanine nucleotide-binding protein G(olf) subunit alpha [K04633]
  gnal (114853974): guanine nucleotide-binding protein G(olf) subunit alpha [K04633]
  114854707: guanine nucleotide-binding protein G(q) subunit alpha isoform X2 [K04634]
  114861667: guanine nucleotide-binding protein G(q) subunit alpha [K04634]
  114866709: guanine nucleotide-binding protein G(q) subunit alpha-like isoform X1 [K04634]
  gna11b (114848961): guanine nucleotide-binding protein subunit alpha-11b isoform X1 [K04635]
  gna14a (114861905): guanine nucleotide-binding protein subunit alpha-14 [K04636]
  114854338: guanine nucleotide-binding protein subunit alpha-15 [K04637]
  sphk2 (114842665): sphingosine kinase 2 [K04718; EC 2.7.1.91]
  114855505: sphingosine kinase 1 [K04718; EC 2.7.1.91]
  114861042: sphingosine kinase 1 isoform X1 [K04718; EC 2.7.1.91]
  114843655: nicotinic acetylcholine receptor alpha-7 [K04809]
  chrna7a (114851812): nicotinic acetylcholine receptor alpha-7 [K04809]
  chrna8 (114859869): nicotinic acetylcholine receptor alpha-7 [K04809]
  114864806: nicotinic acetylcholine receptor alpha-7 [K04809]
  chrna11 (114865406): nicotinic acetylcholine receptor alpha-7 [K04809]
  cacna1bb (114867109): voltage-dependent calcium channel N type alpha-1B [K04849]
  cacna1c (114862070): voltage-dependent calcium channel L type alpha-1C [K04850]
  cacna1da (114855133): voltage-dependent calcium channel L type alpha-1D [K04851]
  cacna1db (114859479): voltage-dependent calcium channel L type alpha-1D [K04851]
  cacna1fb (114858189): voltage-dependent calcium channel L type alpha-1F [K04853]
  cacna1fa (114858500): voltage-dependent calcium channel L type alpha-1F [K04853]
  cacna1g (114845414): voltage-dependent calcium channel T type alpha-1G [K04854]
  cacna1ha (114860797): voltage-dependent calcium channel T type alpha-1H [K04855]
  cacna1ia (114860040): voltage-dependent calcium channel T type alpha-1I [K04856]
  114867832: voltage-dependent calcium channel T type alpha-1I [K04856]
  114858880: voltage-dependent calcium channel L type alpha-1S [K04857]
  itpr1b (114855079): inositol 1,4,5-trisphosphate receptor type 1 isoform X1 [K04958]
  itpr1a (114856386): inositol 1,4,5-trisphosphate receptor type 1 isoform X1 [K04958]
  itpr2 (114857939): inositol 1,4,5-trisphosphate receptor type 2 isoform X1 [K04959]
  itpr3 (114858253): inositol 1,4,5-trisphosphate receptor type 3 isoform X1 [K04960]
  ryr1b (114868419): ryanodine receptor 1b isoform X1 [K04961]
  114869714: ryanodine receptor 1-like isoform X1 [K04961]
  ryr2a (114846318): ryanodine receptor 2 [K04962]
  ryr2b (114870717): ryanodine receptor 2 [K04962]
  mcoln1a (114858409): mucolipin 1 [K04992]
  114860197: mucolipin 1 [K04992]
  mcoln2 (114854445): mucolipin 2 [K04993]
  mcoln3a (114843951): mucolipin 3 [K04994]
  mcoln3b (114854269): mucolipin 3 [K04994]
  erbb2 (114846056): receptor tyrosine-protein kinase erbB-2 [K05083; EC 2.7.10.1]
  erbb3a (114855500): receptor tyrosine-protein kinase erbB-3a isoform X1 [K05084; EC 2.7.10.1]
  erbb3b (114859178): receptor tyrosine-protein kinase erbB-3b isoform X1 [K05084; EC 2.7.10.1]
  114843967: receptor tyrosine-protein kinase erbB-4-like isoform X1 [K05085; EC 2.7.10.1]
  114847230: receptor tyrosine-protein kinase erbB-4-like isoform X1 [K05085; EC 2.7.10.1]
  pdgfrb (114864577): platelet-derived growth factor receptor beta [K05089; EC 2.7.10.1]
  114869682: platelet-derived growth factor receptor beta-like isoform X1 [K05089; EC 2.7.10.1]
  si:ch211-167j9.5 (114867840): tyrosine kinase receptor Cad96Ca isoform X1 [K05093; EC 2.7.10.1]
  fgfr2 (114870459): fibroblast growth factor receptor 2 isoform X2 [K05093; EC 2.7.10.1]
  fgfr3 (114848555): fibroblast growth factor receptor 3 isoform X1 [K05094; EC 2.7.10.1]
  fgfr4 (114869627): fibroblast growth factor receptor 4 [K05095; EC 2.7.10.1]
  flt1 (114854802): vascular endothelial growth factor receptor 1 isoform X1 [K05096; EC 2.7.10.1]
  kdrl (114863916): vascular endothelial growth factor receptor kdr-like [K05096; EC 2.7.10.1]
  flt4 (114864710): vascular endothelial growth factor receptor 3 isoform X1 [K05097; EC 2.7.10.1]
  kdr (114853589): vascular endothelial growth factor receptor 2 isoform X1 [K05098; EC 2.7.10.1]
  met (114857516): hepatocyte growth factor receptor [K05099; EC 2.7.10.1]
  mst1rb (114855953): macrophage-stimulating protein receptor [K05100; EC 2.7.10.1]
  114856141: macrophage-stimulating protein receptor-like [K05100; EC 2.7.10.1]
  ntrk3b (114852458): NT-3 growth factor receptor isoform X1 [K05101; EC 2.7.10.1]
  114856775: NT-3 growth factor receptor-like isoform X1 [K05101; EC 2.7.10.1]
  ret (114870726): proto-oncogene tyrosine-protein kinase receptor Ret [K05126; EC 2.7.10.1]
  grin1b (114861657): glutamate receptor ionotropic, NMDA 1 [K05208]
  grin1a (114866502): glutamate receptor ionotropic, NMDA 1 [K05208]
  grin2aa (114860803): glutamate receptor ionotropic, NMDA 2A [K05209]
  grin2bb (114853553): glutamate receptor ionotropic, NMDA 2B [K05210]
  114860140: glutamate receptor ionotropic, NMDA 2B [K05210]
  114845782: glutamate receptor ionotropic, NMDA 2C [K05211]
  grin2ca (114860594): glutamate receptor ionotropic, NMDA 2C [K05211]
  grin2db (114843023): glutamate receptor ionotropic, NMDA 2D [K05212]
  grin2da (114866071): glutamate receptor ionotropic, NMDA 2D [K05212]
  grin3a (114866686): glutamate receptor ionotropic, NMDA 3A [K05213]
  114848193: glutamate receptor ionotropic, NMDA 3B [K05214]
  grin3bb (114854820): glutamate receptor ionotropic, NMDA 3B [K05214]
  p2rx2 (114862904): P2X purinoceptor 2 [K05216]
  p2rx3b (114851765): P2X purinoceptor 3 [K05217]
  p2rx3a (114864446): P2X purinoceptor 3 [K05217]
  p2rx4b (114863252): P2X purinoceptor 4 [K05218]
  p2rx5 (114870068): P2X purinoceptor 5 [K05219]
  p2rx7 (114861592): P2X purinoceptor 7 isoform X1 [K05220]
  114842808: vascular endothelial growth factor A [K05448]
  pgfa (114849400): vascular endothelial growth factor A [K05448]
  vegfab (114850167): vascular endothelial growth factor A [K05448]
  vegfba (114864125): vascular endothelial growth factor A [K05448]
  114846083: LOW QUALITY PROTEIN: vascular endothelial growth factor C-like [K05449]
  pdgfc (114864781): platelet derived growth factor C/D [K05450]
  pdgfd (114868399): platelet derived growth factor C/D [K05450]
  114863240: glial cell derived neurotrophic factor [K05452]
  gdnfa (114866480): glial cell derived neurotrophic factor [K05452]
  hgfb (114857737): hepatocyte growth factor [K05460]
  hgfa (114862956): hepatocyte growth factor [K05460]
  slc8a4b (114842410): solute carrier family 8 member 4b isoform X1 [K05849]
  slc8a3 (114848376): sodium/calcium exchanger 3 isoform X1 [K05849]
  114857296: sodium/calcium exchanger 1-like isoform X1 [K05849]
  slc8a2b (114868292): sodium/calcium exchanger 2b isoform X2 [K05849]
  slc8a4a (114869002): solute carrier family 8 member 4a [K05849]
  slc8a2a (114869637): sodium/calcium exchanger 2a isoform X2 [K05849]
  slc8a1b (114870399): sodium/calcium exchanger 1b isoform X1 [K05849]
  atp2b2 (114855012): plasma membrane calcium-transporting ATPase 2 isoform X6 [K05850; EC 7.2.2.10]
  114855272: plasma membrane calcium-transporting ATPase 1-like isoform X1 [K05850; EC 7.2.2.10]
  114857025: plasma membrane calcium-transporting ATPase 1-like isoform X1 [K05850; EC 7.2.2.10]
  atp2b3b (114859369): LOW QUALITY PROTEIN: plasma membrane calcium-transporting ATPase 3b [K05850; EC 7.2.2.10]
  atp2b1a (114861486): plasma membrane calcium-transporting ATPase 1a isoform X1 [K05850; EC 7.2.2.10]
  pln1 (114870490): cardiac phospholamban [K05852]
  atp2a1l (114846060): ATPase sarcoplasmic/endoplasmic reticulum Ca2+ transporting 1, like isoform X1 [K05853; EC 7.2.2.10]
  si:dkey-28b4.8 (114851263): sarcoplasmic/endoplasmic reticulum calcium ATPase 2 [K05853; EC 7.2.2.10]
  atp2a1 (114860541): sarcoplasmic/endoplasmic reticulum calcium ATPase 1 isoform X1 [K05853; EC 7.2.2.10]
  atp2a2a (114862000): sarcoplasmic/endoplasmic reticulum calcium ATPase 2 isoform X1 [K05853; EC 7.2.2.10]
  atp2a2b (114866872): sarcoplasmic/endoplasmic reticulum calcium ATPase 2b [K05853; EC 7.2.2.10]
  atp2a3 (114869258): sarcoplasmic/endoplasmic reticulum calcium ATPase 1 isoform X1 [K05853; EC 7.2.2.10]
  114845324: 1-phosphatidylinositol 4,5-bisphosphate phosphodiesterase delta-3-A-like [K05857; EC 3.1.4.11]
  plcd4b (114847706): 1-phosphatidylinositol 4,5-bisphosphate phosphodiesterase delta-4 [K05857; EC 3.1.4.11]
  114849149: 1-phosphatidylinositol 4,5-bisphosphate phosphodiesterase delta-4-like isoform X1 [K05857; EC 3.1.4.11]
  plcd1a (114853566): 1-phosphatidylinositol 4,5-bisphosphate phosphodiesterase delta-1a isoform X2 [K05857; EC 3.1.4.11]
  plcd3a (114860767): 1-phosphatidylinositol 4,5-bisphosphate phosphodiesterase delta-3-A isoform X1 [K05857; EC 3.1.4.11]
  plcb3 (114846581): 1-phosphatidylinositol 4,5-bisphosphate phosphodiesterase beta-3 isoform X1 [K05858; EC 3.1.4.11]
  plcb2 (114848922): 1-phosphatidylinositol 4,5-bisphosphate phosphodiesterase beta-2 [K05858; EC 3.1.4.11]
  114849424: 1-phosphatidylinositol 4,5-bisphosphate phosphodiesterase beta-1-like isoform X1 [K05858; EC 3.1.4.11]
  114849425: 1-phosphatidylinositol 4,5-bisphosphate phosphodiesterase beta-4-like isoform X1 [K05858; EC 3.1.4.11]
  114870761: 1-phosphatidylinositol 4,5-bisphosphate phosphodiesterase beta-1 [K05858; EC 3.1.4.11]
  114857550: 1-phosphatidylinositol 4,5-bisphosphate phosphodiesterase gamma-2-like [K05859; EC 3.1.4.11]
  114857551: 1-phosphatidylinositol 4,5-bisphosphate phosphodiesterase gamma-2-like [K05859; EC 3.1.4.11]
  plce1 (114846477): 1-phosphatidylinositol 4,5-bisphosphate phosphodiesterase epsilon-1 isoform X1 [K05860; EC 3.1.4.11]
  114856941: 1-phosphatidylinositol 4,5-bisphosphate phosphodiesterase zeta-1-like isoform X1 [K05861; EC 3.1.4.11]
  vdac1 (114869122): voltage-dependent anion-selective channel protein 1 [K05862]
  slc25a4 (114856809): ADP/ATP translocase 1 [K05863]
  slc25a5 (114864615): ADP/ATP translocase 2 [K05863]
  si:dkey-251i10.1 (114869389): ADP/ATP translocase 3 [K05863]
  114870034: ADP/ATP translocase 3-like [K05863]
  tnnc1a (114858350): troponin C type 1a (slow) [K05865]
  114859026: troponin C, slow skeletal and cardiac muscles-like [K05865]
  si:ch73-60h1.1 (114853345): calcium/calmodulin-dependent protein kinase type IV [K05869; EC 2.7.11.17]
  ptk2bb (114849564): protein tyrosine kinase 2 beta, b [K05871; EC 2.7.10.2]
  114851144: protein-tyrosine kinase 2-beta-like isoform X1 [K05871; EC 2.7.10.2]
  ppp3r1b (114857896): calcineurin subunit B type 1b [K06268]
  114870679: serine/threonine-protein phosphatase 2B regulatory subunit [K06268]
  phka1a (114847512): phosphorylase b kinase regulatory subunit alpha, skeletal muscle isoform isoform X1 [K07190]
  phkb (114851913): phosphorylase b kinase regulatory subunit beta isoform X1 [K07190]
  phka2 (114852131): phosphorylase b kinase regulatory subunit alpha, liver isoform isoform X1 [K07190]
  114843864: adenylate cyclase type 1-like isoform X1 [K08041; EC 4.6.1.1]
  114854552: adenylate cyclase type 1-like [K08041; EC 4.6.1.1]
  adcy2a (114843187): adenylate cyclase type 2 isoform X1 [K08042; EC 4.6.1.1]
  adcy2b (114865538): adenylate cyclase type 2b isoform X1 [K08042; EC 4.6.1.1]
  adcy3a (114842644): adenylate cyclase type 3 isoform X1 [K08043; EC 4.6.1.1]
  114850163: adenylate cyclase type 3-like [K08043; EC 4.6.1.1]
  adcy7 (114852640): adenylate cyclase type 7 isoform X1 [K08047; EC 4.6.1.1]
  adcy8 (114844148): adenylate cyclase type 8 [K08048; EC 4.6.1.1]
  si:dkey-206f10.1 (114849216): adenylate cyclase type 8 isoform X1 [K08048; EC 4.6.1.1]
  si:ch211-132f19.7 (114850565): adenylate cyclase type 8 isoform X2 [K08048; EC 4.6.1.1]
  adcy9a (114851174): adenylate cyclase type 9 isoform X1 [K08049; EC 4.6.1.1]
  114861051: adenylate cyclase type 9-like [K08049; EC 4.6.1.1]
  tgfa (114856313): transforming growth factor, alpha [K08774]
  camk1a (114855258): calcium/calmodulin-dependent protein kinase type 1 [K08794; EC 2.7.11.17]
  camk1b (114855574): calcium/calmodulin-dependent protein kinase type 1 isoform X1 [K08794; EC 2.7.11.17]
  114855619: calcium/calmodulin-dependent protein kinase type 1D-like [K08794; EC 2.7.11.17]
  camk1db (114857380): calcium/calmodulin-dependent protein kinase I [K08794; EC 2.7.11.17]
  camk1gb (114858587): calcium/calmodulin-dependent protein kinase IGb [K08794; EC 2.7.11.17]
  camk1da (114861347): calcium/calmodulin-dependent protein kinase type 1D [K08794; EC 2.7.11.17]
  114846359: peptidyl-prolyl cis-trans isomerase A-like [K09565; EC 5.2.1.8]
  ppifa (114870603): peptidylprolyl isomerase Fa isoform X1 [K09565; EC 5.2.1.8]
  114858635: troponin C, skeletal muscle [K12042]
  114858636: troponin C, skeletal muscle-like [K12042]
  nos1 (114862412): nitric oxide synthase, brain isoform X2 [K13240; EC 1.14.13.39]
  pde1cb (114843855): dual specificity calcium/calmodulin-dependent 3',5'-cyclic nucleotide phosphodiesterase 1A isoform X2 [K13755; EC 3.1.4.17]
  pde1a (114847368): dual specificity calcium/calmodulin-dependent 3',5'-cyclic nucleotide phosphodiesterase 1A isoform X1 [K13755; EC 3.1.4.17]
  pde1ca (114854352): dual specificity calcium/calmodulin-dependent 3',5'-cyclic nucleotide phosphodiesterase 1A [K13755; EC 3.1.4.17]
  114855247: dual specificity calcium/calmodulin-dependent 3',5'-cyclic nucleotide phosphodiesterase 1B-like [K13755; EC 3.1.4.17]
  tpcn2 (114852443): two pore calcium channel protein 2 [K14077]
  114845680: voltage-dependent anion channel protein 2 [K15040]
  vdac2 (114870699): voltage-dependent anion-selective channel protein 2 [K15040]
  vdac3 (114861867): voltage-dependent anion-selective channel protein 3 isoform X1 [K15041]
  zgc:56235 (114866989): voltage-dependent anion-selective channel protein 2-like isoform X1 [K15041]
  tfeb (114855871): LOW QUALITY PROTEIN: transcription factor EB [K15590]
  114863061: calcium release-activated calcium channel protein 1 [K16056]
  orai1b (114866509): calcium release-activated calcium channel protein 1 [K16056]
  orai2 (114869992): calcium release-activated calcium channel protein 2 [K16057]
  stim1a (114867968): stromal interaction molecule 1a isoform X1 [K16059]
  114869102: stromal interaction molecule 1-like [K16059]
  tpcn1 (114862683): two pore calcium channel protein 1 [K16896]
  114855377: nuclear factor of activated T-cells, cytoplasmic 2 [K17332]
  nfatc2a (114859080): nuclear factor of activated T-cells, cytoplasmic 2 isoform X1 [K17332]
  nfatc3a (114852780): nuclear factor of activated T-cells, cytoplasmic 3 isoform X1 [K17333]
  nfatc3b (114857281): nuclear factor of activated T-cells, cytoplasmic 3 [K17333]
  nfatc4 (114844972): nuclear factor of activated T-cells, cytoplasmic 4 [K17334]
  pdgfba (114870271): platelet-derived growth factor subunit B [K17386]
  stim2b (114844943): stromal interaction molecule 2 isoform X1 [K18196]
  stim2a (114848132): stromal interaction molecule 2 [K18196]
  fgf1a (114863958): fibroblast growth factor 1 [K18496]
  fgf2 (114864904): fibroblast growth factor 2 [K18497]
  114852795: protein kinase C beta type-like isoform X1 [K19662; EC 2.7.11.13]
  114860819: protein kinase C beta type isoform X1 [K19662; EC 2.7.11.13]
  prkcg (114843025): protein kinase C alpha type isoform X1 [K19663; EC 2.7.11.13]
  mcu (114870568): calcium uniporter protein, mitochondrial isoform X1 [K20858]
  114857057: fibroblast growth factor 23 [K22428]
  fgf23 (114862982): fibroblast growth factor 23 [K22428]
  fgf21 (114845492): fibroblast growth factor 21 [K22429]
  fgf19 (114852824): fibroblast growth factor 19 [K22603]
  114867687: sarcolipin [K22642]
  mst1 (114855025): hepatocyte growth factor-like protein [K23441]
  casq2 (114847421): calsequestrin 2 [K23445]
  114851220: calsequestrin 2 [K23445]
  114849861: triadin [K23449]
  casq1a (114845028): calsequestrin 1 [K23468]
